L-proline biosynthesis in Syncephalastrum racemosum

Class: Amino-acid biosynthesis. Proteins placed by automatic annotation (unreviewed entries).

Sub-pathway: L-glutamate 5-semialdehyde from L-glutamate
Step 2 of 2: glutamate-5-semialdehyde dehydrogenase (EC 1.2.1.41). Genes: BCR43DRAFT_554938 (A0A1X2HSE2)
  L-glutamate 5-semialdehyde + phosphate + NADP(+) = L-glutamyl 5-phosphate + NADPH + H(+) [RHEA:19541]

Sub-pathway: L-glutamate 5-semialdehyde from L-ornithine
Step 1 of 1: ornithine aminotransferase (EC 2.6.1.13). Genes: BCR43DRAFT_489029 (A0A1X2HJL3)
  a 2-oxocarboxylate + L-ornithine = L-glutamate 5-semialdehyde + an L-alpha-amino acid [RHEA:13877]

Sub-pathway: L-proline from L-glutamate 5-semialdehyde
Step 1 of 1: pyrroline-5-carboxylate reductase (EC 1.5.1.2). Genes: BCR43DRAFT_490376 (A0A1X2HFU7), BCR43DRAFT_22375 (A0A1X2HT56)
  L-proline + NADP(+) = (S)-1-pyrroline-5-carboxylate + NADPH + 2 H(+) [RHEA:14109]
